# Carbohydrate metabolism > sucrose metabolism > biosynthesis > sucrose-phosphate phosphatase

Organism: Populus trichocarpa
Source: MapMan bin assignment (PLAZA 5.0)

Genes assigned to this bin (3):
- LOC7469925 (sucrose-phosphatase 1)
- LOC7479489 (sucrose-phosphatase 1)
- LOC7490873 (sucrose-phosphatase 2)

Identifier: 3.1.2.8
Parent bin: Carbohydrate metabolism > sucrose metabolism > biosynthesis
